A KEGG organism pathway
Organism: Beta proteobacterium CB (Prokaryotes > Bacteria > Betaproteobacteria > unclassified Betaproteobacteria)
Derived from the reference map by orthology, which does not show that the pathway is active here.
Only part of this genome's gene assignments is listed here.

[Genes]
* dnaK (D521_1751): molecular chaperone DnaK [K04043]
* groEL (D521_1784): chaperonin GroEL [K04077; EC 5.6.1.7]
* htpG (D521_1850): molecular chaperone HtpG [K04079]
* D521_t31: tRNA-Met [K14230]
* D521_t34: tRNA-Met [K14230]

This pathway is Integrated stress response (ISR) signaling pathway - Beta proteobacterium CB.
KEGG pathway bprc04156
Class: Cellular Processes > Cell growth and death
